DTDP-L-rhamnose biosynthesis in Embleya hyalina

Class: Carbohydrate biosynthesis. Proteins placed by automatic annotation (unreviewed entries).

Member: dTDP-4-dehydrorhamnose 3,5-epimerase (EC 5.1.3.13). Genes: rmlC (EHYA_01972, A0A401YI62)
  dTDP-4-dehydro-6-deoxy-alpha-D-glucose = dTDP-4-dehydro-beta-L-rhamnose [RHEA:16969]
Other members. Genes: rmlD_1 (EHYA_01966, A0A401YI64)
